A KEGG organism pathway
Organism: Purpureocillium takamizusanense (Eukaryotes > Fungi > Ascomycetes > Sordariomycetes)
The steps and any description are KEGG's general ones. This genome's genes are matched to them by orthology.

Genes
- JDV02_000264: 5-formyltetrahydrofolate cyclo-ligase [K01934; EC 6.3.3.2]
- ADE3 (JDV02_002223): tetrahydrofolate synthase [K00288; EC 1.5.1.5, 3.5.4.9, 6.3.4.3]
- MET12 (JDV02_005288): Methylenetetrahydrofolate reductase (NAD(P)H) [K25004; EC 1.5.1.53]
- MET13 (JDV02_007903): Methylenetetrahydrofolate reductase (NAD(P)H) [K25004; EC 1.5.1.53]
- YCF1 (JDV02_007357): ATP-binding cassette glutathione S-conjugate transporter ycf1 [K05665; EC 7.6.2.3]
- JDV02_007339: uncharacterized protein [K05681]
- ADP1 (JDV02_009501): FAD-dependent urate hydroxylase [K05681]
- JDV02_009260: Tetrahydrofolate synthase [K01930; EC 6.3.2.17]
- MET7 (JDV02_009261): Tetrahydrofolate synthase [K01930; EC 6.3.2.17]
- JDV02_000788: Dihydrofolate reductase [K00287; EC 1.5.1.3]
- CBS2 (JDV02_002141): Glycine hydroxymethyltransferase [K00600; EC 2.1.2.1]
- SHM2 (JDV02_003981): Glycine hydroxymethyltransferase [K00600; EC 2.1.2.1]
- TMP1 (JDV02_002379): Thymidylate synthase [K00560; EC 2.1.1.45]
- SAM4 (JDV02_000398): Homocysteine S-methyltransferase [K00547; EC 2.1.1.10]

This pathway is Folate transport and metabolism - Purpureocillium takamizusanense.
KEGG pathway ptkz04981
Class: Organismal Systems > Digestive system
